Organism: Cephaloticoccus capnophilus. Proteins placed by automatic annotation (unreviewed entries).

Sub-pathway: 3-deoxy-D-manno-octulosonate from D-ribulose 5-phosphate
Step 2 of 3: 3-deoxy-8-phosphooctulonate synthase (EC 2.5.1.55). Genes: kdsA (AXK12_05165, A0A139SLL6)
  D-arabinose 5-phosphate + phosphoenolpyruvate + H2O = 3-deoxy-alpha-D-manno-2-octulosonate-8-phosphate + phosphate [RHEA:14053]

Pathway: 3-deoxy-D-manno-octulosonate biosynthesis (carbohydrate biosynthesis) in Cephaloticoccus capnophilus.
